Organism: Aureimonas ureilytica. Proteins placed by automatic annotation (unreviewed entries).

Sub-pathway: (S)-malate from isocitrate
Step 2 of 2: malate synthase (EC 2.3.3.9). Genes: glcB (NS365_16410, A0A175RL01)
  glyoxylate + acetyl-CoA + H2O = (S)-malate + CoA + H(+) [RHEA:18181]

Pathway: glyoxylate cycle (carbohydrate metabolism) in Aureimonas ureilytica.
